RNA biosynthesis > RNA polymerase II-dependent transcription > transcription co-activation > MEDIATOR complex > middle module > component MED4
Zea mays, MapMan bin assignment (MapMan store resource 537)

Identifier: 15.3.4.4.2.1
Parent bin: RNA biosynthesis > RNA polymerase II-dependent transcription > transcription co-activation > MEDIATOR complex > middle module

Genes assigned to this bin (1):
- LOC100277397 (Mediator of RNA polymerase II transcription subunit 4)
